D-tagatose 6-phosphate degradation in Companilactobacillus ginsenosidimutans

Class: Carbohydrate metabolism. Proteins placed by automatic annotation (unreviewed entries).

Sub-pathway: D-glyceraldehyde 3-phosphate and glycerone phosphate from D-tagatose 6-phosphate
Step 1 of 2: tagatose-6-phosphate kinase (EC 2.7.1.144). Genes: ABM34_02310 (A0A0H4QDU3)
  D-tagatofuranose 6-phosphate + ATP = D-tagatofuranose 1,6-bisphosphate + ADP + H(+) [RHEA:12420]
